Pathway: Endocytosis - Ictalurus furcatus (blue catfish)
KEGG pathway ifu04144
Organism: Ictalurus furcatus (blue catfish) (Eukaryotes > Animals > Fishes > Siluriformes)
Derived from the reference map by orthology, which does not show that the pathway is active here.
Class: Cellular Processes > Transport and catabolism

Interactions and regulation (reference wiring, genes placed by orthology)
* Key: -> activation, -| inhibition, => induced expression, =| repressed expression, --- binding, -+- dissociation, ..> indirect effect, -/- lost interaction, ... state change.
* tgfbr1b group (tgfbr1b, tgfbr2l, tgfbr2b, 128618375 [TGFBR2]) phosphorylates smad2/smad3a/smad3b
* the complex of sh3kbp1 + sh3gl2a group (sh3gl2a, sh3gl1b, sh3gl3b, sh3gl3a, sh3gl2b, sh3gl1a, sh3glb1a, sh3glb1b, sh3glb2b) + cbl/cblb/cblc --- egfra group (egfra, pdgfra, fgfr2, fgfr3, fgfr4, igf1ra, igf1rb, 128620280 [FGFR2])
* the complex of epn2 group (epn2, epn3a, epn3b, epn1a, epn1b) + eps15/eps15l1a/eps15l1b --- egfra group
* the complex of clta/cltb/cltcb + ap2a1 group (ap2a1, ap2b1, ap2m1b, ap2m1a, ap2s1, 128613417 [AP2A]) --- ehd2a/ehd2b
* cbl group (cbl, cblb, cblc, nedd4a, nedd4l, traf6, rnf41, itcha, itchb, smurf2, smurf1, 128615504 [SMURF], 128614688 [WWP1]) ubiquitinates egfra group
* the complex of ldlrap1b/ldlrap1a/si:dkey-71h2.2 + dab2/si:ch211-204c21.1 --- ldlra/ldlrb
* The complex of grk1a group (grk1a, grk7a, grk3, grk5l, grk5, grk6) + arrb2b/arrb2a/arrb1 phosphorylates cxcr2 group (cxcr2, cxcr1, cxcr4b, cxcr4a, 128605408 [CCR5], 128605417 [CCR5], 128605426 [CCR5], 128605432 [CCR5], 128605438 [CCR5], 128605447 [CCR5], 128605456 [CCR5], 128605462 [CCR5], 128605473 [CCR5], 128605477 [CCR5], 128605488 [CCR5], 128605496 [CCR5], 128615962 [CCR5], 128615970 [CCR5], 128615980 [CCR5])
* rhocb group (rhocb, rhoab, rhoaa, rhoca, rhoac, 128624840 [RHOA]) --- il2rb/il2rgb/il2rga
* src/128625020 [SRC] phosphorylates cav1 group (cav1, cav2, cav4b, cav4a, cav3)
* ehd3 --- 128607602 [RBSN]
* 128607602 [RBSN] --- rab4a; ehd1a/ehd1b
* rab4a --- rufy2/rufy1
* ehd1a/ehd1b --- rab11fip5a group (rab11fip5a, rab11fip1a, 128605171 [RAB11FIP1_2_5], 128611508 [RAB11FIP1_2_5])
* rab11fip5a group --- rab11al group (rab11al, rab11a, rab11ba, rab11bb)
* vps45 --- 128607602 [RBSN]
* chmp5a/chmp5b --- vps4b/vps4a/128613691 [VPS4]
* vps4b/vps4a/128613691 [VPS4] --- vta1
* chmp7 --- chmp4c/128607552 [CHMP4A_B]/128615788 [CHMP4A_B]
* chmp4c/128607552 [CHMP4A_B]/128615788 [CHMP4A_B] --- pdcd6ip
* chmp1b --- the complex of vps4b/vps4a/128613691 [VPS4] + vta1; chmp2a/chmp2bb/chmp2ba
* hgs --- stam2
* mvb12a/mvb12ba --- pdcd6ip

Genes
* pip5k1bb (128608103): phosphatidylinositol 4-phosphate 5-kinase type-1 beta isoform X1 [K00889; EC 2.7.1.68]
* pip5k1ab (128611023): phosphatidylinositol 4-phosphate 5-kinase type-1 alpha isoform X1 [K00889; EC 2.7.1.68]
* pip5k1ca (128613588): phosphatidylinositol 4-phosphate 5-kinase type-1 gamma isoform X1 [K00889; EC 2.7.1.68]
* pip5k1aa (128615341): phosphatidylinositol-4-phosphate 5-kinase, type I, alpha, a [K00889; EC 2.7.1.68]
* pip5k1ba (128620578): phosphatidylinositol-4-phosphate 5-kinase, type I, beta a isoform X1 [K00889; EC 2.7.1.68]
* pip5k1cb (128624277): phosphatidylinositol-4-phosphate 5-kinase, type I, gamma b isoform X1 [K00889; EC 2.7.1.68]
* grk1a (128601995): rhodopsin kinase GRK1 [K00909; EC 2.7.11.14]
* grk7a (128624126): rhodopsin kinase grk7a [K00909; EC 2.7.11.14]
* grk3 (128620582): beta-adrenergic receptor kinase 2 isoform X1 [K00910; EC 2.7.11.15]
* pld1b (128599643): phospholipase D1 [K01115; EC 3.1.4.4]
* 128603277: phospholipase D1-like [K01115; EC 3.1.4.4]
* pld2 (128603427): phospholipase D2 [K01115; EC 3.1.4.4]
* si:ch211-168k14.2 (128609232): phospholipase D1 [K01115; EC 3.1.4.4]
* pld1a (128621255): LOW QUALITY PROTEIN: phospholipase D1a [K01115; EC 3.1.4.4]
* 128621830: phospholipase D1-like [K01115; EC 3.1.4.4]
* dnm1b (128598920): dynamin-1 isoform X1 [K01528; EC 3.6.5.5]
* dnm3a (128601061): dynamin 3a isoform X1 [K01528; EC 3.6.5.5]
* dnm1a (128603219): dynamin-1a [K01528; EC 3.6.5.5]
* dnm3b (128610448): dynamin-3 [K01528; EC 3.6.5.5]
* hrasb (128602959): HRas proto-oncogene, GTPase b [K02833]
* hrasa (128618140): HRas proto-oncogene, GTPase a [K02833]
* traf6 (128603046): TNF receptor-associated factor 6 [K03175; EC 2.3.2.27]
* 128602025: heat shock 70 kDa protein 1 [K03283]
* 128602031: heat shock 70 kDa protein 1-like [K03283]
* 128602036: heat shock 70 kDa protein 1 [K03283]
* hspa8 (128620237): heat shock cognate 71 kDa protein [K03283]
* hspa8b (128621106): heat shock protein family A (Hsp70) member 8b [K03283]
* hsc70 (128621142): heat shock cognate 71 kDa protein [K03283]
* 128605408: C-C chemokine receptor type 5-like [K04180]
* 128605417: C-C chemokine receptor type 5-like [K04180]
* 128605426: C-C chemokine receptor type 5-like [K04180]
* 128605432: C-C chemokine receptor type 5-like isoform X1 [K04180]
* 128605438: C-C chemokine receptor type 5-like [K04180]
* 128605447: C-C chemokine receptor type 5-like [K04180]
* 128605456: C-C chemokine receptor type 4-like [K04180]
* 128605462: C-C chemokine receptor type 4-like [K04180]
* 128605473: C-C chemokine receptor type 4-like [K04180]
* 128605477: C-C chemokine receptor type 5-like [K04180]
* 128605488: C-C chemokine receptor type 5-like [K04180]
* 128605496: C-C chemokine receptor type 5-like [K04180]
* 128615962: C-C chemokine receptor type 5-like [K04180]
* 128615970: C-C chemokine receptor type 3-like [K04180]
* 128615980: C-C chemokine receptor type 4-like [K04180]
* cxcr4b (128608439): C-X-C chemokine receptor type 4b [K04189]
* cxcr4a (128615710): C-X-C chemokine receptor type 4a [K04189]
* pard3aa (128614548): partitioning defective 3 homolog isoform X1 [K04237]
* egfra (128624292): epidermal growth factor receptor [K04361; EC 2.7.10.1]
* pdgfra (128601293): platelet-derived growth factor receptor alpha [K04363; EC 2.7.10.1]
* tgfbr2l (128608389): TGF-beta receptor type-2 [K04388; EC 2.7.11.30]
* tgfbr2b (128612880): TGF-beta receptor type-2 isoform X1 [K04388; EC 2.7.11.30]
* 128618375: TGF-beta receptor type-2 [K04388; EC 2.7.11.30]
* 128615861: cell division control protein 42 homolog [K04393]
* cdc42l2 (128619051): cell division cycle 42 like 2 [K04393]
* cdc42 (128624979): cell division control protein 42 homolog isoform X1 [K04393]
* arrb2b (128610039): arrestin, beta 2b [K04439]
* arrb2a (128620241): arrestin, beta 2a isoform X1 [K04439]
* arrb1 (128620932): beta-arrestin-1 [K04439]
* smad2 (128620319): mothers against decapentaplegic homolog 2 [K04500]
* rhocb (128608000): rho-related GTP-binding protein RhoA-D [K04513]
* rhoab (128608047): rho-related GTP-binding protein RhoA-B [K04513]
* rhoaa (128608335): rho-related GTP-binding protein RhoA-A [K04513]
* rhoca (128614524): ras homolog family member Ca [K04513]
* rhoac (128619107): rho-related GTP-binding protein RhoA-C [K04513]
* 128624840: transforming protein RhoA-like [K04513]
* clta (128604223): clathrin light chain A isoform X1 [K04644]
* cltb (128623939): clathrin light chain B isoform X1 [K04645]
* cltcb (128621034): clathrin, heavy chain b (Hc) [K04646]
* tgfbr1b (128614391): TGF-beta receptor type-1b [K04674; EC 2.7.11.30]
* smurf2 (128599138): E3 ubiquitin-protein ligase SMURF2 [K04678; EC 2.3.2.26]
* smurf1 (128600269): E3 ubiquitin-protein ligase SMURF1 isoform X1 [K04678; EC 2.3.2.26]
* 128615504: E3 ubiquitin-protein ligase SMURF2 [K04678; EC 2.3.2.26]
* zfyve9b (128613457): MAD, mothers against decapentaplegic interacting protein [K04679]
* zfyve16 (128620328): MAD, mothers against decapentaplegic interacting protein [K04679]
* zfyve9a (128624157): MAD, mothers against decapentaplegic interacting protein [K04679]
* stam2 (128608653): signal transducing adapter molecule 2 [K04705]
* cbl (128621799): E3 ubiquitin-protein ligase CBL [K04707; EC 2.3.2.27]
* cxcr2 (128609159): C-X-C chemokine receptor type 1 [K05050]
* cxcr1 (128609161): C-X-C chemokine receptor type 1 [K05050]
* il2rb (128615568): interleukin-2 receptor subunit beta [K05069]
* il2rgb (128611749): interleukin 2 receptor, gamma b [K05070]
* il2rga (128620732): interleukin 2 receptor, gamma a [K05070]
* igf1ra (128606740): insulin-like growth factor 1a receptor isoform X1 [K05087; EC 2.7.10.1]
* igf1rb (128613996): insulin-like growth factor 1b receptor [K05087; EC 2.7.10.1]
* fgfr2 (128605307): fibroblast growth factor receptor 2 isoform X1 [K05093; EC 2.7.10.1]
* 128620280: tyrosine kinase receptor Cad96Ca-like isoform X1 [K05093; EC 2.7.10.1]
* fgfr3 (128605481): fibroblast growth factor receptor 3 isoform X1 [K05094; EC 2.7.10.1]
* fgfr4 (128622315): fibroblast growth factor receptor 4 isoform X1 [K05095; EC 2.7.10.1]
* itcha (128614727): itchy E3 ubiquitin protein ligase a isoform X1 [K05632; EC 2.3.2.26]
* itchb (128619059): itchy E3 ubiquitin protein ligase b [K05632; EC 2.3.2.26]
* 128614688: NEDD4-like E3 ubiquitin-protein ligase WWP1 isoform X1 [K05633; EC 2.3.2.26]
* src (128619070): proto-oncogene tyrosine-protein kinase Src [K05704; EC 2.7.10.2]
* 128625020: proto-oncogene tyrosine-protein kinase Src [K05704; EC 2.7.10.2]
* git1 (128621138): ARF GTPase-activating protein GIT1 isoform X1 [K05737]
* arpc5la (128607342): actin related protein 2/3 complex, subunit 5-like, a [K05754]
* arpc5b (128620219): actin-related protein 2/3 complex subunit 5b [K05754]
* arpc5a (128620945): actin-related protein 2/3 complex subunit 5a [K05754]
* arpc4 (128614751): actin-related protein 2/3 complex subunit 4 [K05755]
* arpc4l (128624677): actin related protein 2/3 complex, subunit 4, like [K05755]
* arpc3 (128622235): actin-related protein 2/3 complex subunit 3 [K05756]
* arpc1a (128600274): actin-related protein 2/3 complex subunit 1A [K05757]
* arpc1b (128600275): actin-related protein 2/3 complex subunit 1B [K05757]
* zgc:86896 (128602692): actin-related protein 2/3 complex subunit 1A-A [K05757]
* arpc2 (128609162): actin-related protein 2/3 complex subunit 2 [K05758]
* prkci (128609833): protein kinase C iota type [K06069; EC 2.7.11.13]
* pard6ga (128606017): par-6 family cell polarity regulator gamma a [K06093]
* pard6a (128606773): partitioning defective 6 homolog alpha [K06093]
* pard6gb (128615299): par-6 family cell polarity regulator gamma b [K06093]
* pard6b (128619428): partitioning defective 6 homolog beta [K06093]
* cav1 (128611763): caveolin-1 [K06278]
* tfr1b (128599803): transferrin receptor 1b [K06503]
* tfr1a (128624298): transferrin receptor 1a [K06503]
* 128624299: transferrin receptor protein 1-like [K06503]
* igf2r (128600865): cation-independent mannose-6-phosphate receptor isoform X1 [K06564]
* 128599156: H-2 class I histocompatibility antigen, alpha chain-like isoform X1 [K06751]
* 128599157: H-2 class I histocompatibility antigen, Q9 alpha chain isoform X1 [K06751]
* 128599161: H-2 class I histocompatibility antigen, Q9 alpha chain-like [K06751]
* 128599162: class I histocompatibility antigen, F10 alpha chain-like isoform X1 [K06751]
* 128599189: BOLA class I histocompatibility antigen, alpha chain BL3-7 isoform X1 [K06751]
* 128599190: major histocompatibility complex class I-related gene protein-like [K06751]
* 128599193: RLA class I histocompatibility antigen, alpha chain 11/11-like isoform X1 [K06751]
* 128599195: major histocompatibility complex class I-related gene protein isoform X1 [K06751]
* 128599276: BOLA class I histocompatibility antigen, alpha chain BL3-7-like [K06751]
* 128615451: class I histocompatibility antigen, F10 alpha chain isoform X1 [K06751]
* 128615452: class I histocompatibility antigen, F10 alpha chain-like isoform X1 [K06751]
* 128615453: patr class I histocompatibility antigen, CH28 alpha chain-like [K06751]
* 128615454: mamu class I histocompatibility antigen, alpha chain F-like [K06751]
* 128625480: BOLA class I histocompatibility antigen, alpha chain BL3-6-like [K06751]
* 128625496: H-2 class I histocompatibility antigen, Q9 alpha chain-like isoform X1 [K06751]
* 128625497: BOLA class I histocompatibility antigen, alpha chain BL3-7-like isoform X1 [K06751]
* rab35a (128603893): ras-related protein Rab-35 [K07876]
* si:dkey-16l2.16 (128604226): ras-related protein Rab-35 [K07876]
* rab35b (128607736): ras-related protein Rab-35b [K07876]
* rab4a (128605830): ras-related protein Rab-4A [K07879]
* rab5ab (128600069): RAB5A, member RAS oncogene family, b [K07887]
* rab5b (128608721): ras-related protein Rab-5B isoform X1 [K07888]
* rab5c (128601990): ras-related protein Rab-5C [K07889]
* 128616945: ras-related protein Rab-5C-like [K07889]
* rab22a (128615433): ras-related protein Rab-22A [K07891]
* rab31 (128624003): ras-related protein Rab-31 [K07891]
* rab7b (128607433): ras-related protein Rab-7b [K07897; EC 3.6.5.2]
* 128614749: ras-related protein Rab-7a [K07897; EC 3.6.5.2]
* rab7a (128624678): ras-related protein Rab-7a [K07897; EC 3.6.5.2]
* rab8a (128623895): ras-related protein Rab-8A [K07901]
* 128612247: ras-related protein Rab-10 [K07903]
* rab10 (128619100): ras-related protein Rab-10 [K07903]
* rab11al (128599936): RAB11a, member RAS oncogene family, like [K07904]
* rab11a (128606698): ras-related protein Rab-11A [K07904]
* rab11ba (128613864): RAB11B, member RAS oncogene family, a isoform X1 [K07905]
* rab11bb (128624257): RAB11B, member RAS oncogene family, b [K07905]
* arf2a (128603134): ADP-ribosylation factor 2a [K07937]
* arf1 (128610583): ADP-ribosylation factor 1 [K07937]
* arf2b (128624419): ADP-ribosylation factor 2b [K07937]
* arf3b (128614592): ADP-ribosylation factor 3b [K07938]
* arf3a (128619789): ADP-ribosylation factor 3a [K07938]
* 128606351: ADP-ribosylation factor 5 [K07939, K07940]
* 128606352: ADP-ribosylation factor 5 [K07939, K07940]
* 128624951: ADP-ribosylation factor 4-like [K07939]
* 128624974: ADP-ribosylation factor 4 [K07939]
* arf4a (128625130): ADP-ribosylation factor 4 [K07939]
* arf6a (128601320): ADP-ribosylation factor 6a [K07941]
* arf6b (128612347): ADP-ribosylation factor 6b [K07941]
* grk5l (128607305): G protein-coupled receptor kinase 5 isoform X1 [K08291; EC 2.7.11.16]
* grk5 (128620459): G protein-coupled receptor kinase 5 isoform X1 [K08291; EC 2.7.11.16]
* grk6 (128622177): G protein-coupled receptor kinase 6 [K08291; EC 2.7.11.16]
* dnajc6 (128614534): putative tyrosine-protein phosphatase auxilin isoform X1 [K09526]
* capza1b (128608005): F-actin-capping protein subunit alpha-1b [K10364]
* capza1a (128614513): F-actin-capping protein subunit alpha-1a [K10364]
* kif5aa (128607677): kinesin family member 5Aa [K10396; EC 5.6.1.3]
* kif5c (128608604): kinesin heavy chain [K10396; EC 5.6.1.3]
* kif5ab (128614555): LOW QUALITY PROTEIN: kinesin heavy chain [K10396; EC 5.6.1.3]
* kif5bb (128617026): kinesin-1 heavy chain isoform X1 [K10396; EC 5.6.1.3]
* nedd4a (128607091): E3 ubiquitin-protein ligase NEDD4-like isoform X1 [K10591; EC 2.3.2.26]
* sh3gl2a (128606171): SH3 domain containing GRB2 like 2a, endophilin A1 isoform X1 [K11247]
* sh3gl1b (128608325): SH3-domain GRB2-like 1b [K11247]
* sh3gl3b (128611546): endophilin-A3b [K11247]
* sh3gl3a (128613542): endophilin-A3a isoform X1 [K11247]
* sh3gl2b (128619745): SH3 domain containing GRB2 like 2b, endophilin A1 isoform X1 [K11247]
* sh3gl1a (128623884): SH3-domain GRB2-like 1a [K11247]
* sh3glb1a (128606043): endophilin-B1a [K11248]
* sh3glb1b (128623926): endophilin-B1b isoform X1 [K11248]
* ap2a1 (128604339): AP-2 complex subunit alpha-2 [K11824]
* 128613417: AP-2 complex subunit alpha-2 [K11824]
* ap2b1 (128603394): AP-2 complex subunit beta [K11825]
* ap2m1b (128606549): AP-2 complex subunit mu-B [K11826]
* ap2m1a (128609790): AP-2 complex subunit mu-A isoform X1 [K11826]
* ap2s1 (128621251): AP-2 complex subunit sigma [K11827]
* usp8 (128607135): ubiquitin carboxyl-terminal hydrolase 8 [K11839; EC 3.4.19.12]
* stambpb (128607357): STAM binding protein b [K11866; EC 3.4.19.12]
* rnf41 (128619346): E3 ubiquitin-protein ligase NRDP1 [K11981; EC 2.3.2.27]
* hgs (128600368): hepatocyte growth factor-regulated tyrosine kinase substrate isoform X1 [K12182]
* 128602958: uncharacterized protein LOC128602958 [K12183]
* 128603052: tumor susceptibility gene 101 protein [K12183]
* 128618137: tumor susceptibility gene 101 protein-like [K12183]
* vps28 (128600141): vacuolar protein sorting-associated protein 28 homolog [K12184]
* vps37d (128603711): vacuolar protein sorting-associated protein 37D isoform X1 [K12185]
* vps37a (128604086): vacuolar protein sorting-associated protein 37A [K12185]
* vps37c (128605975): vacuolar protein sorting-associated protein 37C [K12185]
* vps37ba (128625401): VPS37B subunit of ESCRT-I a [K12185]
* mvb12a (128602498): multivesicular body subunit 12A [K12186]
* mvb12ba (128603747): multivesicular body subunit 12Ba isoform X1 [K12186]
* snf8 (128617562): vacuolar-sorting protein SNF8 [K12188]
* vps25 (128617406): vacuolar protein-sorting-associated protein 25 [K12189]
* vps36 (128620884): vacuolar protein-sorting-associated protein 36 [K12190]
* chmp2a (128617563): charged multivesicular body protein 2a [K12191]
* chmp2bb (128602257): charged multivesicular body protein 2b [K12192]
* chmp2ba (128608828): charged multivesicular body protein 2Ba [K12192]
* chmp3 (128612175): charged multivesicular body protein 3 [K12193]
* 128607552: charged multivesicular body protein 4c [K12194]
* 128615788: charged multivesicular body protein 4b isoform X1 [K12194]
* chmp6a (128600155): charged multivesicular body protein 6 isoform X1 [K12195]
* chmp6b (128616637): charged multivesicular body protein 6 [K12195]
* vps4b (128609782): vacuolar protein sorting-associated protein 4B isoform X1 [K12196]
* vps4a (128611809): vacuolar protein sorting-associated protein 4A [K12196]
* 128613691: vacuolar protein sorting-associated protein 4B-like [K12196]
* chmp1b (128603375): charged multivesicular body protein 1b [K12197]
* chmp5a (128609597): charged multivesicular body protein 5 [K12198]
* chmp5b (128609876): charged multivesicular body protein 5 [K12198]
* vta1 (128621124): vacuolar protein sorting-associated protein VTA1 homolog [K12199]
* pdcd6ip (128600494): programmed cell death 6-interacting protein isoform X1 [K12200]
* ehd2a (128603722): EH domain-containing protein 2 [K12469]
* ehd2b (128606811): EH domain-containing protein 2b isoform X1 [K12469]
* sh3kbp1 (128600039): SH3 domain-containing kinase-binding protein 1 isoform X1 [K12470]
* epn2 (128600385): epsin-2 isoform X1 [K12471]
* epn3a (128600432): epsin-3 isoform X1 [K12471]
* epn3b (128601834): epsin-3 [K12471]
* epn1a (128608313): epsin-1 isoform X1 [K12471]
* epn1b (128616047): epsin-1 [K12471]
* eps15 (128607972): epidermal growth factor receptor substrate 15 isoform X1 [K12472]
* eps15l1a (128613507): epidermal growth factor receptor substrate 15-like 1 isoform X1 [K12472]
* eps15l1b (128624141): epidermal growth factor receptor substrate 15-like 1 isoform X1 [K12472]
* ldlra (128599541): low density lipoprotein receptor a [K12473]
* ldlrb (128615870): low-density lipoprotein receptor [K12473]
* si:dkey-71h2.2 (128601302): low density lipoprotein receptor adapter protein 1-B [K12474]
* ldlrap1b (128605178): low density lipoprotein receptor adapter protein 1b [K12474]
* ldlrap1a (128616270): low density lipoprotein receptor adapter protein 1a [K12474]
* dab2 (128603331): disabled homolog 2 isoform X1 [K12475]
* si:ch211-204c21.1 (128625640): disabled homolog 2 [K12475]
* ehd3 (128621144): EH domain-containing protein 3 isoform X1 [K12476]
* ehd4 (128612899): EH domain-containing protein 4 [K12477]
* eea1 (128606624): early endosome antigen 1 isoform X1 [K12478]
* vps45 (128600572): vacuolar protein sorting-associated protein 45 [K12479]
* rabep1 (128603708): rab GTPase-binding effector protein 1 isoform X1 [K12480]
* 128607602: rabenosyn-5 [K12481]
* rufy2 (128605921): RUN and FYVE domain-containing protein 2 isoform X1 [K12482]
* rufy1 (128611962): RUN and FYVE domain-containing protein 1 [K12482]
* ehd1a (128611515): EH domain-containing protein 1a [K12483]
* ehd1b (128620691): EH domain-containing protein 1b [K12483]
* rab11fip5a (128605057): uncharacterized protein rab11fip5a [K12484]
* 128605171: rab11 family-interacting protein 2 [K12484]
* rab11fip1a (128607490): rab11 family-interacting protein 1 isoform X1 [K12484]
* 128611508: uncharacterized protein LOC128611508 isoform X1 [K12484]
* rab11fip3 (128605315): rab11 family-interacting protein 3 isoform X1 [K12485]
* rab11fip4b (128615721): rab11 family-interacting protein 4B isoform X1 [K12485]
* rab11fip4a (128622220): rab11 family-interacting protein 4A isoform X1 [K12485]
* smap1 (128605695): stromal membrane-associated protein 1 isoform X1 [K12486]
* smap2 (128615768): stromal membrane-associated protein 2 isoform X1 [K12486]
* git2b (128620441): ARF GTPase-activating protein GIT2b isoform X1 [K12487]
* asap1b (128599691): arf-GAP with SH3 domain, ANK repeat and PH domain-containing protein 1 isoform X1 [K12488]
* asap2b (128601084): arf-GAP with SH3 domain, ANK repeat and PH domain-containing protein 2b [K12488]
* asap1a (128609555): arf-GAP with SH3 domain, ANK repeat and PH domain-containing protein 1a isoform X1 [K12488]
* asap3 (128612489): arf-GAP with SH3 domain, ANK repeat and PH domain-containing protein 3 [K12488]
* asap2a (128612995): arf-GAP with SH3 domain, ANK repeat and PH domain-containing protein 2a isoform X1 [K12488]
* unm_sa1614 (128624962): arf-GAP with SH3 domain, ANK repeat and PH domain-containing protein 2 [K12488]
* acap1 (128610159): arf-GAP with coiled-coil, ANK repeat and PH domain-containing protein 1 [K12489]
* acap2a (128610610): arf-GAP with coiled-coil, ANK repeat and PH domain-containing protein 2 [K12489]
* 128613488: arf-GAP with coiled-coil, ANK repeat and PH domain-containing protein 2-like isoform X1 [K12489]
* acap3a (128618974): arf-GAP with coiled-coil, ANK repeat and PH domain-containing protein 3 isoform X1 [K12489]
* zgc:162872 (128621862): BAR_ACAPs and ArfGap_ACAP domain-containing protein [K12489]
* acap3b (128625386): arf-GAP with coiled-coil, ANK repeat and PH domain-containing protein 3b isoform X1 [K12489]
* arap3 (128611448): arf-GAP with Rho-GAP domain, ANK repeat and PH domain-containing protein 3 [K12490]
* agap3 (128600092): arf-GAP with GTPase, ANK repeat and PH domain-containing protein 3 isoform X1 [K12491]
* agap1 (128615402): arf-GAP with GTPase, ANK repeat and PH domain-containing protein 1 isoform X1 [K12491]
* arfgap1 (128624889): ADP-ribosylation factor GTPase-activating protein 1 isoform X1 [K12492]
* arfgap2 (128606529): ADP-ribosylation factor GTPase-activating protein 2 isoform X1 [K12493]
* arfgap3 (128623339): ADP-ribosylation factor GTPase-activating protein 3 [K12493]
* 128603730: PH and SEC7 domain-containing protein 2 [K12494]
* psda (128605923): PH and SEC7 domain-containing protein 1 isoform X1 [K12494]
* psd2 (128611495): PH and SEC7 domain-containing protein 2 [K12494]
* 128616664: PH and SEC7 domain-containing protein 1-like isoform X1 [K12494]
* psd3l (128620421): PH and SEC7 domain-containing protein 3 isoform X1 [K12494]
* 128623107: PH and SEC7 domain-containing protein 2-like [K12494]
* 128623377: PH and SEC7 domain-containing protein 1-like [K12494]
* iqsec3b (128606439): IQ motif and SEC7 domain-containing protein 3 [K12495]
* iqsec2b (128607464): IQ motif and SEC7 domain-containing protein 1 isoform X1 [K12495]
* 128608269: IQ motif and SEC7 domain-containing protein 1 [K12495]
* 128619535: IQ motif and SEC7 domain-containing protein 1-like isoform X1 [K12495]
* iqsec3a (128623075): IQ motif and SEC7 domain-containing protein 3 [K12495]
* iqsec1b (128625384): IQ motif and SEC7 domain-containing protein 1 isoform X1 [K12495]
* bin1a (128608994): myc box-dependent-interacting protein 1 isoform X1 [K12562]
* amph (128609559): amphiphysin [K12562]
* bin1b (128615439): myc box-dependent-interacting protein 1b [K12562]
* cav2 (128611793): caveolin-2 [K12958]
* cav4b (128619207): caveolin-2 [K12958]
* cav4a (128624761): caveolin-2 isoform X1 [K12958]
* cav3 (128614920): caveolin-3 [K12959]
* nedd4l (128622002): E3 ubiquitin-protein ligase NEDD4-like isoform X1 [K13305; EC 2.3.2.26]
* pip5kl1 (128603659): phosphatidylinositol 4-phosphate 5-kinase-like protein 1 isoform X1 [K13712; EC 2.7.1.68]
* chmp7 (128607452): charged multivesicular body protein 7 [K15053]
* actr2a (128602077): actin-related protein 2-A [K17260]
* actr2b (128605367): actin-related protein 2-B [K17260]
* zgc:101810 (128610327): actin-related protein 2-A [K17260]
* agap2 (128619168): arf-GAP with GTPase, ANK repeat and PH domain-containing protein 2 isoform X1 [K17848]
* 128624993: arf-GAP with GTPase, ANK repeat and PH domain-containing protein 1-like [K17848]
* snx2 (128607805): sorting nexin-2 [K17917]
* snx1a (128618330): sorting nexin-1a [K17917]
* snx3 (128621478): sorting nexin-3 [K17918]
* snx12 (128622306): sorting nexin-12 isoform X1 [K17918]
* snx4 (128609015): sorting nexin-4 [K17919]
* snx6 (128612570): sorting nexin-6 [K17920]
* si:dkey-28n18.9 (128614889): sorting nexin-5 [K17920]
* arap1 (128621679): arf-GAP with Rho-GAP domain, ANK repeat and PH domain-containing protein 1 isoform X1 [K18439]
* 128622343: arf-GAP with Rho-GAP domain, ANK repeat and PH domain-containing protein 1 isoform X1 [K18439]
* arap2 (128610703): arf-GAP with Rho-GAP domain, ANK repeat and PH domain-containing protein 2 [K18440]
* cyth2 (128601835): cytohesin-2 isoform X1 [K18441]
* cyth4b (128615961): cytohesin 4b [K18441]
* cyth3a (128617139): cytohesin-3 [K18441]
* cyth1b (128617385): cytohesin-1b isoform X1 [K18441]
* cyth4a (128624780): cytohesin-2 [K18441]
* cyth3b (128625415): cytohesin-3 isoform X1 [K18441]
* cyth1a (128625576): cytohesin-1a isoform X1 [K18441]
* arfgef1 (128600058): brefeldin A-inhibited guanine nucleotide-exchange protein 1 isoform X1 [K18442]
* arfgef2 (128619158): brefeldin A-inhibited guanine nucleotide-exchange protein 2 isoform X1 [K18442]
* gbf1 (128605584): Golgi-specific brefeldin A-resistance guanine nucleotide exchange factor 1 isoform X1 [K18443]
* wash1 (128606441): WASH complex subunit 1 [K18461]
* washc2c (128605534): WASH complex subunit 2 isoform X1 [K18462]
* washc3 (128618122): WASH complex subunit 3 isoform X1 [K18463]
* washc5 (128599716): WASH complex subunit 5 [K18464]
* washc4 (128618281): WASH complex subunit 4 [K18465]
* vps26a (128605930): vacuolar protein sorting-associated protein 26A [K18466]
* vps26bl (128620332): vacuolar protein sorting-associated protein 26B-like [K18466]
* vps26b (128621178): vacuolar protein sorting-associated protein 26B [K18466]
* vps29 (128622238): vacuolar protein sorting-associated protein 29 [K18467]
* vps35 (128602912): vacuolar protein sorting-associated protein 35 [K18468]
* actr3b (128606543): actin-related protein 3B isoform X1 [K18584]
* actr3 (128608959): actin-related protein 3 [K18584]
* sparta (128620678): spartin [K19366]
* spartb (128621384): spartin [K19366]
* spg21 (128613679): maspardin [K19367]
* zfyve27 (128602179): protrudin [K19368]
* wipf2b (128600601): WAS\/WASL-interacting protein family member 2b isoform X1 [K19475]
* wipf3 (128600743): WAS\/WASL-interacting protein family member 3 [K19475]
* wipf1a (128608888): WAS\/WASL-interacting protein family member 1a isoform X1 [K19475]
* wipf2a (128614182): WAS\/WASL-interacting protein family member 2 [K19475]
* wipf1b (128616121): WAS\/WASL-interacting protein family member 1 [K19475]
* ist1 (128613731): vacuolar protein sorting-associated protein IST1 [K19476]
* sh3glb2b (128603570): endophilin-B2b isoform X1 [K21269]
* cblb (128620290): E3 ubiquitin-protein ligase CBL-B [K22517; EC 2.3.2.27]
* cblc (128611785): E3 ubiquitin-protein ligase CBL-C isoform X1 [K22518; EC 2.3.2.27]
* dnm2a (128600767): dynamin-3 isoform X1 [K23484; EC 3.6.5.5]
* dnm2b (128602463): dynamin-2 isoform X1 [K23484; EC 3.6.5.5]
* smad3a (128602863): mothers against decapentaplegic homolog 3a [K23605]
* smad3b (128606710): mothers against decapentaplegic homolog 3b [K23605]
* wasla (128618089): WASP like actin nucleation promoting factor a [K23612]
* 128623426: actin nucleation-promoting factor WASL [K23612]
* chmp4c (128599781): charged multivesicular body protein 4c [K24782]
